ecModel (Yeast-Species-GEMs, ec_Kluyveromyces_marxianus_GEM), a genome-scale metabolic model of Kluyveromyces marxianus: subsystems with one or two reactions

1. acid phosphatase (secreted), EC 3.1.3.2
   FMN + H2O -> phosphate + riboflavin  (extracellular)
   Genes: PHO5 or PHO11 or PHO3 or PHO12
Subsystem: Cell cycle - yeast

1. urea carboxylase, EC 3.5.1.54, 6.3.4.6
   ATP + bicarbonate + urea -> ADP + H+ + phosphate + urea-1-carboxylic acid  (cytoplasm)
   Genes: DUR1,2
2. allophanate hydrolase, EC 3.5.1.54, 6.3.4.6
   3 H+ + H2O + urea-1-carboxylic acid -> 2 ammonium + 2 CO2  (cytoplasm)
   Genes: DUR1,2
Subsystem: Atrazine degradation

1. alpha 1,2-mannosyltransferase, EC 2.4.1.-
   beta-D-mannosyldiacetylchitobiosyldiphosphodolichol + GDP-alpha-D-mannose -> alpha-D-mannosyl-beta-D-mannosyldiacetylchitobiosyldiphosphodolichol + GDP + H+  (Golgi)
   Genes: KTR3 or KRE2 or YUR1 or KTR2 or KTR5 or KTR1
2. beta-1,4 mannosyltransferase, EC 2.4.1.142
   GDP-alpha-D-mannose + N,N'-diacetylchitobiosyldiphosphodolichol -> beta-D-mannosyldiacetylchitobiosyldiphosphodolichol + GDP  (cytoplasm)
   Genes: ALG1
Subsystem: Various types of N-glycan biosynthesis

1. alpha 1,2-mannosyltransferase, EC 2.4.1.-
   beta-D-mannosyldiacetylchitobiosyldiphosphodolichol + GDP-alpha-D-mannose -> alpha-D-mannosyl-beta-D-mannosyldiacetylchitobiosyldiphosphodolichol + GDP + H+  (Golgi)
   Genes: KTR3 or KRE2 or YUR1 or KTR2 or KTR5 or KTR1
2. dolichyl-phosphate-mannose--protein mannosyltransferase, EC 2.4.1.109
   dolichyl D-mannosyl phosphate -> dolichyl phosphate + H+ + mannan  (endoplasmic reticulum)
   Genes: (PMT2 and PMT1) or PMT5 or PMT4 or PMT3
Subsystem: Other types of O-glycan biosynthesis

1. dolichyl-phosphate-mannose--protein mannosyltransferase, EC 2.4.1.109
   dolichyl D-mannosyl phosphate -> dolichyl phosphate + H+ + mannan  (endoplasmic reticulum)
   Genes: (PMT2 and PMT1) or PMT5 or PMT4 or PMT3
Subsystem: Mannose type O-glycan biosynthesis

1. glutamate 5-kinase, EC 2.7.2.11
   ATP + L-glutamate -> ADP + L-gamma-glutamyl phosphate  (cytoplasm)
   Genes: PRO1
2. glutamate-5-semialdehyde dehydrogenase, EC 1.2.1.41
   H+ + L-gamma-glutamyl phosphate + NADPH -> L-glutamic 5-semialdehyde + NADP(+) + phosphate  (cytoplasm)
   Genes: PRO2
Subsystem: Carbapenem biosynthesis